Selenocysteinyl-tRNA(Sec) biosynthesis in Acidipropionibacterium virtanenii

Class: Aminoacyl-tRNA biosynthesis. Proteins placed by automatic annotation (unreviewed entries).

Sub-pathway: L-seryl-tRNA(Sec) from L-serine and tRNA(Sec)
Step 1 of 1: serine--tRNA ligase (EC 6.1.1.11). Genes: serS (JS278_00396, A0A344UQP5)
  tRNA(Ser) + L-serine + ATP = L-seryl-tRNA(Ser) + AMP + diphosphate + H(+) [RHEA:12292]
  tRNA(Sec) + L-serine + ATP = L-seryl-tRNA(Sec) + AMP + diphosphate + H(+) [RHEA:42580]
